Organism: Paenirhizobium selenitireducens ATCC BAA-1503. Proteins placed by automatic annotation (unreviewed entries).

Sub-pathway: isopentenyl diphosphate from 1-deoxy-D-xylulose 5-phosphate
Step 1 of 6: 1-deoxy-D-xylulose-5-phosphate reductoisomerase (EC 1.1.1.267). Genes: dxr (RHIZ70_3477, A0A376AIY5)
  2-C-methyl-D-erythritol 4-phosphate + NADP(+) = 1-deoxy-D-xylulose 5-phosphate + NADPH + H(+) [RHEA:13717]
Step 3 of 6: 4-(cytidine 5'-diphospho)-2-C-methyl-D-erythritol kinase (EC 2.7.1.148). Genes: ispE (RHIZ70_16, A0A376A9B5)
  4-CDP-2-C-methyl-D-erythritol + ATP = 4-CDP-2-C-methyl-D-erythritol 2-phosphate + ADP + H(+) [RHEA:18437]
Step 4 of 6: 2-C-methyl-D-erythritol 2,4-cyclodiphosphate synthase (EC 4.6.1.12); 2-C-methyl-D-erythritol 4-phosphate cytidylyltransferase (EC 2.7.7.60). Genes: ispDF (RHIZ70_2335, A0A376AG45)
  4-CDP-2-C-methyl-D-erythritol 2-phosphate = 2-C-methyl-D-erythritol 2,4-cyclic diphosphate + CMP [RHEA:23864]
  2-C-methyl-D-erythritol 4-phosphate + CTP + H(+) = 4-CDP-2-C-methyl-D-erythritol + diphosphate [RHEA:13429]
Step 5 of 6: (E)-4-hydroxy-3-methylbut-2-enyl-diphosphate synthase (flavodoxin) (EC 1.17.7.3). Genes: ispG (RHIZ70_3600, A0A376AJ99)
  (2E)-4-hydroxy-3-methylbut-2-enyl diphosphate + oxidized [flavodoxin] + H2O + 2 H(+) = 2-C-methyl-D-erythritol 2,4-cyclic diphosphate + reduced [flavodoxin] [RHEA:43604]
Step 6 of 6: 4-hydroxy-3-methylbut-2-enyl diphosphate reductase (EC 1.17.7.4). Genes: ispH (RHIZ70_4081, A0A376ALX1)
  isopentenyl diphosphate + 2 oxidized [2Fe-2S]-[ferredoxin] + H2O = (2E)-4-hydroxy-3-methylbut-2-enyl diphosphate + 2 reduced [2Fe-2S]-[ferredoxin] + 2 H(+) [RHEA:24488]
  dimethylallyl diphosphate + 2 oxidized [2Fe-2S]-[ferredoxin] + H2O = (2E)-4-hydroxy-3-methylbut-2-enyl diphosphate + 2 reduced [2Fe-2S]-[ferredoxin] + 2 H(+) [RHEA:24825]

Pathway: isopentenyl diphosphate biosynthesis via DXP pathway (isoprenoid biosynthesis) in Paenirhizobium selenitireducens ATCC BAA-1503.
